Organism: Kushneria marisflavi. Proteins placed by automatic annotation (unreviewed entries).

Member: UDP-glucose 4-epimerase (EC 5.1.3.2). Genes: B9H00_16540 (A0A240USL7)
  UDP-alpha-D-glucose = UDP-alpha-D-galactose [RHEA:22168]

Pathway: galactose metabolism (carbohydrate metabolism) in Kushneria marisflavi.
